Organism: Citrus clementina
Source: MapMan bin assignment (PLAZA 5.0)

Component VPS51/UNH (2):
- LOC18047467 (vacuolar protein sorting-associated protein 51 homolog)
- LOC18055814 (vacuolar protein sorting-associated protein 51 homolog)

Component VPS52/POK (1):
LOC18047423

Component VPS53/HIT1 (2):
- Ciclev10029974m.g
- LOC18034143 (vacuolar protein sorting-associated protein 53 A)

Component VPS54 (1):
- LOC18052107 (vacuolar protein sorting-associated protein 54, chloroplastic)

Component Syndetin-like (1):
LOC18034713

MapMan bin: Vesicle trafficking > post-Golgi trafficking > vesicle tethering > GARP/EARP complexes
Identifier: 22.3.4.8
Parent bin: Vesicle trafficking > post-Golgi trafficking > vesicle tethering
Child terms with annotated genes: Vesicle trafficking > post-Golgi trafficking > vesicle tethering > GARP/EARP complexes > component VPS51/UNH (2); Vesicle trafficking > post-Golgi trafficking > vesicle tethering > GARP/EARP complexes > component VPS52/POK (1); Vesicle trafficking > post-Golgi trafficking > vesicle tethering > GARP/EARP complexes > component VPS53/HIT1 (2); Vesicle trafficking > post-Golgi trafficking > vesicle tethering > GARP/EARP complexes > GARP-specific component VPS54 (1); Vesicle trafficking > post-Golgi trafficking > vesicle tethering > GARP/EARP complexes > EARP-specific component Syndetin-like (1)
